Lysine biosynthesis in Leptothrix cholodnii SP-6

Genome GCF_000019785.1 (Betaproteobacteria); 11 of 12 orthologous groups present.

- MetL1, Aspartate kinase (COG0527; EC 2.7.2.4): LCHO_RS08345 (WP_012346702.1, 422 aa)
  L-aspartate + ATP = 4-phospho-L-aspartate + ADP
- Asd, Aspartate-semialdehyde dehydrogenase (COG0136; EC 1.2.1.11): LCHO_RS08370 (WP_012346706.1, 375 aa)
  L-aspartate 4-semialdehyde + phosphate + NADP(+) = 4-phospho-L-aspartate + NADPH + H(+)
- DapA, 4-hydroxy-tetrahydrodipicolinate synthase (COG0329; EC 4.3.3.7): LCHO_RS05595 (WP_012346148.1, 303 aa), LCHO_RS13210 (WP_012347661.1, 293 aa)
  L-aspartate 4-semialdehyde + pyruvate = (2S,4S)-4-hydroxy-2,3,4,5-tetrahydrodipicolinate + H2O + H(+)
- DapB, 4-hydroxy-tetrahydrodipicolinate reductase (COG0289; EC 1.17.1.8): LCHO_RS02395 (WP_012345513.1, 269 aa)
  (1) (S)-2,3,4,5-tetrahydrodipicolinate + NAD(+) + H2O = (2S,4S)-4-hydroxy-2,3,4,5-tetrahydrodipicolinate + NADH + H(+). (2) (S)-2,3,4,5-tetrahydrodipicolinate + NADP(+) + H2O = (2S,4S)-4-hydroxy-2,3,4,5-tetrahydrodipicolinate + NADPH + H(+)
- DapD, Tetrahydrodipicolinate N-succinyltransferase (COG2171; EC 2.3.1.117): LCHO_RS12565 (WP_012347537.1, 274 aa)
  (S)-2,3,4,5-tetrahydrodipicolinate + succinyl-CoA + H2O = (S)-2-succinylamino-6-oxoheptanedioate + CoA
- AbgB, N-acetyldiaminopimelate deacetylase (COG1473; EC 3.5.1.47): LCHO_RS11875 (WP_012347402.1, 402 aa), LCHO_RS16860 (WP_012348387.1, 402 aa)
  N-acetyl-(2S,6S)-2,6-diaminopimelate + H2O = (2S,6S)-2,6-diaminopimelate + acetate
- DapF, Diaminopimelate epimerase (COG0253; EC 5.1.1.7): LCHO_RS00645 (WP_012345166.1, 297 aa)
  (2S,6S)-2,6-diaminopimelate = meso-2,6-diaminopimelate
- LysA, Diaminopimelate decarboxylase (COG0019; EC 4.1.1.20): LCHO_RS17000 (WP_012348415.1, 422 aa)
  meso-2,6-diaminopimelate + H(+) = L-lysine + CO2
- ARO8, 2-aminoadipate aminotransferase (COG1167; EC 2.6.1.39): LCHO_RS00125 (WP_012345063.1, 481 aa), LCHO_RS03640 (WP_223210497.1, 479 aa), LCHO_RS17625 (WP_012348540.1, 407 aa), LCHO_RS20830 (WP_012349175.1, 492 aa)
  L-2-aminoadipate + 2-oxoglutarate = 2-oxoadipate + L-glutamate
- LysX, LysW-2-aminoadipate ligase (COG0189; EC 6.3.2.43): LCHO_RS15710 (WP_012348158.1, 332 aa), LCHO_RS19475 (WP_012348909.1, 315 aa)
  [amino-group carrier protein]-C-terminal-L-glutamate + L-2-aminoadipate + ATP = [amino-group carrier protein]-C-terminal-N-(1,4-dicarboxybutan-1-yl)-L-glutamine + ADP + phosphate + H(+)
- Saccharopine reductase, EC 1.5.1.10 (COG1748): LCHO_RS02845 (WP_012345603.1, 385 aa)
Not found in this genome: Lys2b (COG3320)
